Pathway: Glycine, serine and threonine metabolism - Parathermosynechococcus lividus
KEGG pathway slw00260
Organism: Parathermosynechococcus lividus (Prokaryotes > Bacteria > Cyanobacteriota > Parathermosynechococcus)
Genes are placed on KEGG's reference pathway by orthology. The organism may not use every step.
Class: Metabolism > Amino acid metabolism

Threonine biosynthesis, aspartate => homoserine => threonine (module M00018, partly present):
Step 1: L-Aspartate => 4-Phospho-L-aspartate. ATP + L-Aspartate <=> ADP + 4-Phospho-L-aspartate (R00480, EC 2.7.2.4). Catalysed by aspartate kinase: BRW62_05215.
Step 2: 4-Phospho-L-aspartate => L-Aspartate 4-semialdehyde. L-Aspartate 4-semialdehyde + Orthophosphate + NADP+ <=> 4-Phospho-L-aspartate + NADPH + H+ (R02291, EC 1.2.1.11). Catalysed by aspartate-semialdehyde dehydrogenase: BRW62_12010.
Step 3: L-Aspartate 4-semialdehyde <=> L-Homoserine. Reaction R01773 or R01775. No gene is listed for this step.
Step 4: L-Homoserine => O-Phospho-L-homoserine. ATP + L-Homoserine <=> ADP + O-Phospho-L-homoserine (R01771, EC 2.7.1.39). Catalysed by homoserine kinase: BRW62_11790.
Step 5: O-Phospho-L-homoserine => L-Threonine. O-Phospho-L-homoserine + H2O <=> L-Threonine + Orthophosphate (R01466, EC 4.2.3.1). Catalysed by threonine synthase: BRW62_05135, BRW62_12305.

Glycine cleavage system (module M00621, partly present):
Step 1: Glycine + Lipoylprotein => [Protein]-S8-aminomethyldihydrolipoyllysine + CO2. Reaction R03425. No gene is listed for this step.
Step 2: [Protein]-S8-aminomethyldihydrolipoyllysine + Tetrahydrofolate <=> Dihydrolipoylprotein + 5,10-Methylenetetrahydrofolate + Ammonia (R04125, EC 2.1.2.10). Catalysed by glycine cleavage system T protein (aminomethyltransferase): BRW62_03855.
Step 3: Dihydrolipoylprotein => Lipoylprotein. Dihydrolipoylprotein + NAD+ <=> Lipoylprotein + NADH + H+ (R03815, EC 1.8.1.4). Catalysed by dihydrolipoyl dehydrogenase: BRW62_07545.
Step 4: From the substrate of step 2: Glycine + Tetrahydrofolate => Ammonia + 5,10-Methylenetetrahydrofolate. Glycine + Tetrahydrofolate + NAD+ <=> 5,10-Methylenetetrahydrofolate + Ammonia + CO2 + NADH + H+ (R01221, EC 1.4.1.27). Catalysed by dihydrolipoyl dehydrogenase: BRW62_07545; glycine cleavage system T protein (aminomethyltransferase): BRW62_03855; glycine cleavage system H protein: BRW62_02155.

Further reactions:
Glycine <=> L-Serine. 5,10-Methylenetetrahydrofolate + Glycine + H2O <=> Tetrahydrofolate + L-Serine (R00945, EC 2.1.2.1). Catalysed by glycine hydroxymethyltransferase: glyA (BRW62_04845).
L-Allothreonine => L-2-Amino-3-oxobutanoic acid. L-Allothreonine + NADP+ <=> L-2-Amino-3-oxobutanoic acid + NADPH + H+ (R10851, EC 1.1.1.381). Catalysed by 3-hydroxy acid dehydrogenase / malonic semialdehyde reductase: BRW62_03205.
L-Serine => L-Tryptophan. L-Serine + Indoleglycerol phosphate <=> L-Tryptophan + D-Glyceraldehyde 3-phosphate + H2O (R02722, EC 4.2.1.20). Catalysed by tryptophan synthase alpha chain: BRW62_09935; tryptophan synthase beta chain: BRW62_05335.
2-Phospho-D-glycerate <=> 3-Phospho-D-glycerate (R01518, EC 5.4.2.12). Catalysed by 2,3-bisphosphoglycerate-independent phosphoglycerate mutase: BRW62_12070.
